Organism: Salvia bowleyana
Source: MapMan bin assignment (PLAZA 5.0)

Genes assigned to this bin (1):
- SalBow6G2458

MapMan bin: Protein biosynthesis > ribosome biogenesis > large ribosomal subunit (LSU) > LSU processome > pre-60S ribosomal subunit nuclear assembly > assembly factor (NOP15)
Identifier: 17.1.2.2.1.7
Parent bin: Protein biosynthesis > ribosome biogenesis > large ribosomal subunit (LSU) > LSU processome > pre-60S ribosomal subunit nuclear assembly
